One subsystem of EMBL GEMs Actinomyces marimammalium DSM 15383, a genome-scale metabolic model of Actinomyces marimammalium DSM 15383: 6 reactions and 5 genes.
The model file names no subsystems; reactions are grouped by the subsystem or pathway that their identifiers have in BiGG, VMH, KEGG or MetaCyc, so a group may be only a fragment of its pathway.

1. Ribose-5-phosphate isomerase, EC 5.3.1.6
   Alpha-D-Ribose 5-phosphate <=> D-Ribulose 5-phosphate  (cytosol)
   Genes: WP_075361584.1

2. Ribulose 5-phosphate 3-epimerase, EC 5.1.3.1
   D-Ribulose 5-phosphate <=> D-Xylulose 5-phosphate  (cytosol)
   Genes: WP_075361323.1

3. Transketolase, EC 2.2.1.1
   Alpha-D-Ribose 5-phosphate + D-Xylulose 5-phosphate <=> Glyceraldehyde 3-phosphate + Sedoheptulose 7-phosphate  (cytosol)
   Genes: WP_084543692.1

4. Transketolase, EC 2.2.1.1
   D-Erythrose 4-phosphate + D-Xylulose 5-phosphate <=> D-Fructose 6-phosphate + Glyceraldehyde 3-phosphate  (cytosol)
   Genes: WP_084543692.1

5. Phosphofructokinase (s7p), EC 2.7.1.11
   ATP + Sedoheptulose 7-phosphate => ADP + H+ + Sedoheptulose 1,7-bisphosphate  (cytosol)
   Genes: WP_084543758.1

6. Sedoheptulose 1,7-bisphosphate D-glyceraldehyde-3-phosphate-lyase, EC 4.1.2.13
   Sedoheptulose 1,7-bisphosphate <=> Dihydroxyacetone phosphate + D-Erythrose 4-phosphate  (cytosol)
   Genes: WP_075361231.1

Genes: WP_075361231.1, WP_084543758.1, WP_075361323.1, WP_075361584.1, WP_084543692.1

Subsystem: Pentose phosphate pathway